131111.13 (emmamglass/Bacterial_Pathogens_GENRE_Database): Glycerolipid metabolism
Organism: Schaalia turicensis
6 reactions and 12 genes.
The model file names no subsystems; reactions are grouped by the subsystem or pathway that their identifiers have in BiGG, VMH, KEGG or MetaCyc, so a group may be only a fragment of its pathway.
Gene identifiers with a prefix, such as hau:Haur_2956, appear to be sequence matches in KEGG and can belong to other species.

1. Monoacylglycerol Acylhydrolase, EC 3.1.1.23, 3.1.1.79
   Glyceride + H2O <-> Carboxylic acid + Glycerol + H+  (cytosol)
   Genes: hau:Haur_2956 or erl:AOC36_10260 or has:Halsa_0899

2. ATP:glycerol 3-phosphotransferase, EC 2.7.1.30
   ATP + Glycerol <-> ADP + H+ + Glycerol-3-phosphate  (cytosol)
   Genes: ard:AXF14_06890

3. Sn-Glycerol-3-Phosphate Phosphohydrolase, EC 3.1.3.21
   Glycerol-3-phosphate + H2O -> Glycerol + Phosphate  (cytosol)
   Genes: soo:FBF35_04930

4. Acyl-Coa:1,2-Diacyl-Sn-Glycerol O-Acyltransferase, EC 2.3.1.20
   Triglyceride + CoA <-> 1,2-Diacyl-sn-glycerol + Acyl-CoA  (cytosol)
   Genes: psuu:Psuf_090640

5. ATP:1,2-diacylglycerol 3-phosphotransferase, EC 2.7.1.107
   1,2-Diacyl-sn-glycerol + ATP <-> ADP + H+ + 1,2-diacyl-sn-glycerol 3-phosphate  (cytosol)
   Genes: apr:Apre_0330 or amy:ADJ76_08135 or soo:FBF35_03810

6. Acyl-Coa:1-Acyl-Sn-Glycerol-3-Phosphate 2-O-Acyltransferase, EC 2.3.1.51
   1,2-diacyl-sn-glycerol 3-phosphate + CoA + 2 H+ <-> 1-Acyl-sn-glycerol 3-phosphate + Acyl-CoA  (cytosol)
   Genes: soo:FBF35_04580 or neu:NE1184 or cig:E7741_09500

Genes: soo:FBF35_04580, neu:NE1184, cig:E7741_09500, apr:Apre_0330, amy:ADJ76_08135, soo:FBF35_03810, hau:Haur_2956, erl:AOC36_10260, has:Halsa_0899, ard:AXF14_06890, psuu:Psuf_090640, soo:FBF35_04930